Biotin biosynthesis in Neisseria arctica

Class: Cofactor biosynthesis. Proteins placed by automatic annotation (unreviewed entries).

Sub-pathway: 7,8-diaminononanoate from 8-amino-7-oxononanoate (SAM route)
Step 1 of 1: adenosylmethionine--8-amino-7-oxononanoate transaminase (EC 2.6.1.62). Genes: bioA (PL75_08540, A0A0J1C2G7)
  (8S)-8-amino-7-oxononanoate + S-adenosyl-L-methionine = S-adenosyl-4-methylsulfanyl-2-oxobutanoate + (7R,8S)-7,8-diammoniononanoate [RHEA:16861]

Sub-pathway: biotin from 7,8-diaminononanoate
Step 1 of 2: dethiobiotin synthase (EC 6.3.3.3). Genes: bioD (PL75_08040, A0A0J1C2L4)
  (7R,8S)-7,8-diammoniononanoate + CO2 + ATP = (4R,5S)-dethiobiotin + ADP + phosphate + 3 H(+) [RHEA:15805]
Step 2 of 2: biotin synthase (EC 2.8.1.6). Genes: bioB (PL75_04250, A0A0J0YSN9)
  (4R,5S)-dethiobiotin + (sulfur carrier)-SH + 2 reduced [2Fe-2S]-[ferredoxin] + 2 S-adenosyl-L-methionine = (sulfur carrier)-H + biotin + 2 5'-deoxyadenosine + 2 L-methionine + 2 oxidized [2Fe-2S]-[ferredoxin] [RHEA:22060]

Not placed at a step:
Member: malonyl-[acyl-carrier protein] O-methyltransferase (EC 2.1.1.197). Genes: bioC (PL75_01515, A0A0J1C5N9)
  malonyl-[ACP] + S-adenosyl-L-methionine = malonyl-[ACP] methyl ester + S-adenosyl-L-homocysteine [RHEA:17105]
Member: 8-amino-7-oxononanoate synthase (EC 2.3.1.47). Genes: bioF (PL75_01510, A0A0J0YU47)
  6-carboxyhexanoyl-[ACP] + L-alanine + H(+) = (8S)-8-amino-7-oxononanoate + holo-[ACP] + CO2 [RHEA:42288]
